Thiamine diphosphate biosynthesis in Aerococcus suis

Class: Cofactor biosynthesis. Proteins placed by automatic annotation (unreviewed entries).

Sub-pathway: 4-methyl-5-(2-phosphoethyl)-thiazole from 5-(2-hydroxyethyl)-4-methylthiazole
Step 1 of 1: hydroxyethylthiazole kinase (EC 2.7.1.50). Genes: SAMN04487984_1193 (A0A1W1Z8G4)
  5-(2-hydroxyethyl)-4-methylthiazole + ATP = 4-methyl-5-(2-phosphooxyethyl)-thiazole + ADP + H(+) [RHEA:24212]

Not placed at a step:
Member: tRNA uracil 4-sulfurtransferase (EC 2.8.1.4). Genes: thiI (SAMN04487984_0791, A0A1W1YLI5)
  [ThiI sulfur-carrier protein]-S-sulfanyl-L-cysteine + a uridine in tRNA + 2 reduced [2Fe-2S]-[ferredoxin] + ATP + H(+) = [ThiI sulfur-carrier protein]-L-cysteine + a 4-thiouridine in tRNA + 2 oxidized [2Fe-2S]-[ferredoxin] + AMP + diphosphate [RHEA:24176]
  [ThiS sulfur-carrier protein]-C-terminal Gly-Gly-AMP + S-sulfanyl-L-cysteinyl-[cysteine desulfurase] + AH2 = [ThiS sulfur-carrier protein]-C-terminal-Gly-aminoethanethioate + L-cysteinyl-[cysteine desulfurase] + A + AMP + 2 H(+) [RHEA:43340]
Member: aminopyrimidine aminohydrolase (EC 3.5.99.2). Genes: SAMN04487984_1159 (A0A1W1Z7X4)
  4-amino-5-aminomethyl-2-methylpyrimidine + H2O = 4-amino-5-hydroxymethyl-2-methylpyrimidine + NH4(+) [RHEA:31799]
  thiamine + H2O = 5-(2-hydroxyethyl)-4-methylthiazole + 4-amino-5-hydroxymethyl-2-methylpyrimidine + H(+) [RHEA:17509]
